EMBL GEMs Actinokineospora bangkokensis 44EHW: Cofactor and Prosthetic Group Biosynthesis
Organism: Actinokineospora bangkokensis 44EHW
127 reactions and 125 genes.
The model file names no subsystems; reactions are grouped by the subsystem or pathway that their identifiers have in BiGG, VMH, KEGG or MetaCyc, so a group may be only a fragment of its pathway.

1. 4-aminobenzoate synthase (ADCL), EC 4.1.3.38
   4-amino-4-deoxychorismate -> 4-Aminobenzoate + H+ + Pyruvate  (cytosol)
   Genes: WP_075976548.1 or WP_075977525.1

2. Dihydropteroate synthase (DHPS2), EC 2.5.1.15
   4-Aminobenzoate + 6-hydroxymethyl-dihydropterin pyrophosphate -> Dihydropteroate + Diphosphate  (cytosol)
   Genes: WP_075977962.1 or WP_075978304.1

3. Dihydrofolate synthase (DHFS), EC 6.3.2.17
   ATP + Dihydropteroate + L-Glutamate -> ADP + 7,8-Dihydrofolate + H+ + Phosphate  (cytosol)
   Genes: WP_075972775.1 or WP_084793626.1

4. Dihydrofolate reductase (DHFR), EC 1.5.1.3
   7,8-Dihydrofolate + H+ + NADPH <-> NADP+ + 5,6,7,8-Tetrahydrofolate  (cytosol)

5. 1-deoxy-D-xylulose 5-phosphate synthase (DXPS), EC 2.2.1.7
   Glyceraldehyde 3-phosphate + H+ + Pyruvate -> CO2 + 1-deoxy-D-xylulose 5-phosphate  (cytosol)
   Genes: WP_075973187.1

6. 1-deoxy-D-xylulose reductoisomerase (DXPRIi), EC 1.1.1.267
   1-deoxy-D-xylulose 5-phosphate + H+ + NADPH -> 2-C-methyl-D-erythritol 4-phosphate + NADP+  (cytosol)
   Genes: WP_075976590.1

7. 2-C-methyl-D-erythritol 4-phosphate cytidylyltransferase (MEPCT), EC 2.7.7.60
   2-C-methyl-D-erythritol 4-phosphate + CTP + H+ -> 4-(cytidine 5'-diphospho)-2-C-methyl-D-erythritol + Diphosphate  (cytosol)
   Genes: WP_075977994.1

8. 4-(cytidine 5'-diphospho)-2-C-methyl-D-erythritol kinase (CDPMEK), EC 2.7.1.148
   4-(cytidine 5'-diphospho)-2-C-methyl-D-erythritol + ATP -> 2-phospho-4-(cytidine 5'-diphospho)-2-C-methyl-D-erythritol + ADP + H+  (cytosol)
   Genes: WP_075978186.1

9. 2-C-methyl-D-erythritol 2,4-cyclodiphosphate synthase (MECDPS), EC 4.6.1.12
   2-phospho-4-(cytidine 5'-diphospho)-2-C-methyl-D-erythritol -> 2-C-methyl-D-erythritol 2,4-cyclodiphosphate + CMP  (cytosol)
   Genes: WP_075977993.1

10. 2C-methyl-D-erythritol 2,4 cyclodiphosphate dehydratase (MECDPDH2)
   2-C-methyl-D-erythritol 2,4-cyclodiphosphate + NADH -> 1-hydroxy-2-methyl-2-(E)-butenyl 4-diphosphate + H2O + NAD+  (cytosol)
   Genes: WP_075976588.1

11. 1-hydroxy-2-methyl-2-(E)-butenyl 4-diphosphate reductase (dmpp) (DMPPS), EC 1.17.1.2
   H+ + 1-hydroxy-2-methyl-2-(E)-butenyl 4-diphosphate + NADH -> Dimethylallyl diphosphate + H2O + NAD+  (cytosol)
   Genes: WP_075973888.1 or WP_075978273.1

12. Dimethylallyltranstransferase (DMATT), EC 2.5.1.1
   Dimethylallyl diphosphate + Isopentenyl diphosphate -> Geranyl diphosphate + Diphosphate  (cytosol)
   Genes: WP_075976952.1 or WP_084793612.1

13. Geranyltranstransferase (GRTT), EC 2.5.1.10
   Geranyl diphosphate + Isopentenyl diphosphate -> Farnesyl diphosphate + Diphosphate  (cytosol)
   Genes: WP_075974591.1 or WP_084793612.1 or WP_084794681.1

14. Octaprenyl pyrophosphate synthase (OCTDPS), EC 2.5.1.90
   Farnesyl diphosphate + 5 Isopentenyl diphosphate -> All-trans-Octaprenyl diphosphate + 5 Diphosphate  (cytosol)
   Genes: WP_075977361.1

15. 1,4-dihydroxy-2-naphthoate octaprenyltransferase (DHNAOT)
   1,4-Dihydroxy-2-naphthoate + All-trans-Octaprenyl diphosphate -> 2-Demethylmenaquinone 8 + CO2 + H+ + Diphosphate  (cytosol)
   Genes: WP_075977818.1

16. S-adenosylmethione:2-demethylmenaquinone methyltransferase (AMMQT8_2)
   2-Demethylmenaquinone 8 + S-Adenosyl-L-methionine -> S-Adenosyl-L-homocysteine + H+ + Menaquinone 8  (cytosol)
   Genes: WP_075978005.1

17. Isopentenyl-diphosphate D-isomerase (IPDDI), EC 5.3.3.2
   Isopentenyl diphosphate <-> Dimethylallyl diphosphate  (cytosol)
   Genes: WP_075973037.1 or WP_075978587.1

18. 1-hydroxy-2-methyl-2-(E)-butenyl 4-diphosphate reductase (ipdp) (IPDPS), EC 1.17.1.2
   H+ + 1-hydroxy-2-methyl-2-(E)-butenyl 4-diphosphate + NADH -> H2O + Isopentenyl diphosphate + NAD+  (cytosol)
   Genes: WP_075973888.1 or WP_075978273.1

19. Pyridoxine 5'-phosphate synthase (PDX5PS)
   1-deoxy-D-xylulose 5-phosphate + NAD+ + O-Phospho-4-hydroxy-L-threonine -> CO2 + H+ + 2 H2O + NADH + Pyridoxine 5'-phosphate + Phosphate  (cytosol)

20. Pyridoxine 5'-phosphate oxidase (PDX5POi), EC 1.4.3.5
   O2 + Pyridoxine 5'-phosphate -> Hydrogen peroxide + Pyridoxal 5'-phosphate  (cytosol)
   Genes: WP_075978095.1

21. D-alanine transaminase (ALATA_D2)
   D-Alanine + Pyridoxal 5'-phosphate -> Pyridoxamine 5'-phosphate + Pyruvate  (cytosol)

22. Hypothetical enyme (HYPOE), EC 3.1.3.74
   H2O + Pyridoxamine 5'-phosphate -> Phosphate + Pyridoxamine  (cytosol)
   Genes: WP_084794757.1

23. Pyridoxamine 5'-phosphate oxidase (PYAM5PO), EC 1.4.3.5
   H2O + O2 + Pyridoxamine 5'-phosphate -> Hydrogen peroxide + Ammonium + Pyridoxal 5'-phosphate  (cytosol)
   Genes: WP_075978095.1

24. Pyridoxal 5-phosphate phosphatase (PYDXPP), EC 3.1.3.74
   H2O + Pyridoxal 5'-phosphate -> Phosphate + Pyridoxal  (cytosol)
   Genes: WP_075976793.1 or WP_084794757.1

25. Pyridoxal kinase (PYDXK), EC 2.7.1.35
   ATP + Pyridoxal -> ADP + H+ + Pyridoxal 5'-phosphate  (cytosol)

26. Pyridoxine 5-phosphate phosphatase (PDXPP), EC 3.1.3.74
   H2O + Pyridoxine 5'-phosphate -> Phosphate + Pyridoxine  (cytosol)
   Genes: WP_084794757.1

27. Thiazole phosphate synthesis (THZPSN)
   ATP + L-Cysteine + 1-deoxy-D-xylulose 5-phosphate + L-Tyrosine -> 4-Methyl-5-(2-phosphoethyl)-thiazole + L-Alanine + AMP + CO2 + H+ + H2O + Diphosphate + 4-Hydroxy-benzyl alcohol  (cytosol)
   Genes: WP_075978018.1 or WP_075978020.1

28. Thiamine-phosphate diphosphorylase (TMPPP), EC 2.5.1.3
   2-Methyl-4-amino-5-hydroxymethylpyrimidine diphosphate + 4-Methyl-5-(2-phosphoethyl)-thiazole + H+ -> Diphosphate + Thiamin monophosphate  (cytosol)
   Genes: WP_075978017.1

29. Thiamine-phosphate kinase (TMPK), EC 2.7.4.16
   ATP + Thiamin monophosphate -> ADP + Thiamine diphosphate  (cytosol)
   Genes: WP_075972950.1 or WP_075976655.1

30. 2-oxoglutarate decarboxylase (OXGDC2), EC 4.1.1.71
   2-Oxoglutarate + H+ + Thiamine diphosphate -> CO2 + Succinate semialdehyde-thiamin diphosphate anion  (cytosol)
   Genes: WP_075977388.1

31. 2-succinyl-6-hydroxy-2,4-cyclohexadiene 1-carboxylate synthase (SHCHCS2)
   Isochorismate + Succinate semialdehyde-thiamin diphosphate anion -> 2-Succinyl-6-hydroxy-2,4-cyclohexadiene-1-carboxylate + Pyruvate + Thiamine diphosphate  (cytosol)
   Genes: WP_075977388.1

32. O-succinylbenzoate-CoA synthase (SUCBZS), EC 4.2.1.113
   2-Succinyl-6-hydroxy-2,4-cyclohexadiene-1-carboxylate -> H2O + O-Succinylbenzoate  (cytosol)
   Genes: WP_075978483.1

33. O-succinylbenzoate-CoA ligase (SUCBZL), EC 6.2.1.26
   ATP + CoA + O-Succinylbenzoate -> AMP + Diphosphate + O-Succinylbenzoyl-CoA  (cytosol)
   Genes: WP_075975695.1 or WP_075977385.1

34. Naphthoate synthase (NPHS), EC 4.1.3.36
   O-Succinylbenzoyl-CoA -> CoA + 1,4-Dihydroxy-2-naphthoate  (cytosol)
   Genes: WP_075977386.1

35. S-adenosylmethione:2-demthylmenaquinole methyltransferase (menaquinone 8) (AMMQLT8), EC 2.1.1.163
   2-Demethylmenaquinol 8 + S-Adenosyl-L-methionine -> S-Adenosyl-L-homocysteine + H+ + Menaquinol 8  (cytosol)
   Genes: WP_075972807.1

36. Aspartate 1-decarboxylase (ASP1DC), EC 4.1.1.15
   L-Aspartate + H+ -> Beta-Alanine + CO2  (cytosol)
   Genes: WP_075975041.1 or WP_075977969.1

37. Pantothenate synthase (PANTS), EC 6.3.2.1
   Beta-Alanine + ATP + (R)-Pantoate -> AMP + H+ + (R)-Pantothenate + Diphosphate  (cytosol)
   Genes: WP_075977968.1

38. Pantothenate kinase (PNTK), EC 2.7.1.33
   ATP + (R)-Pantothenate -> D-4'-Phosphopantothenate + ADP + H+  (cytosol)
   Genes: WP_075975114.1 or WP_075977970.1

39. Phosphopantothenate-cysteine ligase (PPNCL2), EC 6.3.2.5
   D-4'-Phosphopantothenate + CTP + L-Cysteine -> N-((R)-4-Phosphopantothenoyl)-L-cysteine + CMP + H+ + Diphosphate  (cytosol)
   Genes: WP_075976505.1 or WP_075976528.1

40. Phosphopantothenoylcysteine decarboxylase (PPCDC), EC 4.1.1.36
   N-((R)-4-Phosphopantothenoyl)-L-cysteine + H+ -> CO2 + Pantetheine 4'-phosphate  (cytosol)
   Genes: WP_075976505.1 or WP_075976528.1

41. Pantetheine-phosphate adenylyltransferase (PTPATi), EC 2.7.7.3
   ATP + H+ + Pantetheine 4'-phosphate -> Dephospho-CoA + Diphosphate  (cytosol)
   Genes: WP_075976644.1

42. Dephospho-CoA kinase (DPCOAK), EC 2.7.1.24
   ATP + Dephospho-CoA -> ADP + CoA + H+  (cytosol)
   Genes: WP_075973890.1

43. L-aspartate oxidase (ASPO5), EC 1.5.99
   L-Aspartate + Fumarate -> H+ + Iminoaspartate + Succinate  (cytosol)
   Genes: WP_075973605.1

44. Quinolinate synthase (QULNS), EC 2.5.1.72
   Dihydroxyacetone phosphate + Iminoaspartate -> 2 H2O + Phosphate + Quinolinate  (cytosol)
   Genes: WP_075973604.1

45. Nicotinate-nucleotide diphosphorylase (carboxylating) (NNDPR), EC 2.4.2.19
   2 H+ + 5-Phospho-alpha-D-ribose 1-diphosphate + Quinolinate -> CO2 + Nicotinate D-ribonucleotide + Diphosphate  (cytosol)
   Genes: WP_075973606.1

46. Biotin synthase (ala-L producing) (BTS2)
   L-Cysteine + Dethiobiotin -> L-Alanine + Biotin + 2 H+  (cytosol)
   Genes: WP_075973600.1

47. Biotin synthase (BTS3r), EC 2.8.1.6
   Dethiobiotin + 2 Sulfur <-> Biotin + Hydrogen sulfide  (cytosol)
   Genes: WP_075973600.1

48. Cobinamide adenyltransferase (CBIAT), EC 2.5.1.17
   ATP + Cobinamide + H+ <-> Adenosyl cobinamide + Inorganic triphosphate  (cytosol)
   Genes: WP_075974197.1

49. Cob(I)alamin adenosyltransferase (CBLAT), EC 2.5.1.17
   ATP + Cob(I)alamin + H+ <-> Adenosylcobalamin + Inorganic triphosphate  (cytosol)
   Genes: WP_075974197.1

50. Cobinamide adenyltransferase (CBIAT_DELETE)
   ATP + Cobinamide + H2O -> Adenosyl cobinamide + Phosphate + Diphosphate  (cytosol)

51. Cob(I)alamin adenosyltransferase (CBLAT_DELETE), EC 2.5.1.17
   ATP + Cob(I)alamin + H2O -> Adenosylcobalamin + Phosphate + Diphosphate  (cytosol)

52. 3,4-Dihydroxy-2-butanone-4-phosphate synthase (DB4PS), EC 4.1.99.12
   D-Ribulose 5-phosphate -> 3,4-dihydroxy-2-butanone 4-phosphate + Formate + H+  (cytosol)

53. Riboflavin synthase (RBFSa), EC 2.5.1.78
   4-(1-D-Ribitylamino)-5-aminouracil + 3,4-dihydroxy-2-butanone 4-phosphate -> 6,7-Dimethyl-8-(1-D-ribityl)lumazine + 2 H2O + Phosphate  (cytosol)
   Genes: WP_075974004.1 and WP_075974006.1

54. Riboflavin synthase (RBFSb), EC 2.5.1.9
   2 6,7-Dimethyl-8-(1-D-ribityl)lumazine -> 4-(1-D-Ribitylamino)-5-aminouracil + Riboflavin  (cytosol)
   Genes: WP_075974004.1 and WP_075974006.1

55. Riboflavin kinase (RBFK), EC 2.7.1.26
   ATP + Riboflavin -> ADP + FMN + H+  (cytosol)
   Genes: WP_075973518.1 or WP_084793877.1

56. FMN adenylyltransferase (FMNAT), EC 2.7.7.2
   ATP + FMN + H+ -> FAD + Diphosphate  (cytosol)
   Genes: WP_075973518.1

57. FMN reductase (FMNRx), EC 1.5.1.42
   FMN + H+ + NADH -> Reduced FMN + NAD+  (cytosol)
   Genes: WP_075975486.1 or WP_075975835.1 or WP_075977859.1 or WP_075978393.1 or WP_084794796.1

58. FMN reductase (FMNRx2), EC 1.5.1.39
   FMN + H+ + NADPH -> Reduced FMN + NADP+  (cytosol)
   Genes: WP_075975486.1 or WP_075977859.1 or WP_075978393.1 or WP_084794796.1

59. 1-Deoxy-D-xylulose kinase (DXYLK), EC 2.7.1
   ATP + 1-deoxy-D-xylulose -> ADP + 1-deoxy-D-xylulose 5-phosphate + H+  (cytosol)
   Genes: WP_075976022.1

60. Erythrose 4-phosphate dehydrogenase (E4PD), EC 1.2.1.72
   D-Erythrose 4-phosphate + H2O + NAD+ <-> 4-Phospho-D-erythronate + 2 H+ + NADH  (cytosol)

61. Erythronate 4-phosphate (4per) dehydrogenase (PERD), EC 1.1.1.290
   4-Phospho-D-erythronate + NAD+ <-> H+ + NADH + 2-Oxo-3-hydroxy-4-phosphobutanoate  (cytosol)

62. O-Phospho-4-hydroxy-L-threonine:2-oxoglutarate aminotransferase (OHPBAT), EC 2.6.1.52
   L-Glutamate + 2-Oxo-3-hydroxy-4-phosphobutanoate <-> 2-Oxoglutarate + O-Phospho-4-hydroxy-L-threonine  (cytosol)
   Genes: WP_075978090.1

63. 4-Hydroxy-L-threonine synthase (4HTHRS), EC 4.2.3.1
   H2O + O-Phospho-4-hydroxy-L-threonine -> 4-Hydroxy-L-threonine + Phosphate  (cytosol)
   Genes: WP_075976912.1

64. FAD reductase (FADRx), EC 1.5.1.45
   FAD + H+ + NADH -> FADH2 + NAD+  (cytosol)
   Genes: WP_075976444.1 or WP_075977859.1

65. Fe(III) reduction (FE3Ri)
   FADH2 + 2 Fe3+ -> FAD + 2 Fe2+ + 2 H+  (cytosol)
   Genes: WP_075977859.1

66. Ferrochelatase (FCLT), EC 4.99.1.1
   Fe2+ + Protoporphyrin -> 2 H+ + Protoheme  (cytosol)
   Genes: WP_075973955.1

67. ISC [2Fe-2S] Synthesis II (I2FE2SS2)
   FADH2 + 2 Fe2+ + 2 IscS with bound sulfur + IscU with bound [2Fe-2S] cluster -> FAD + 6 H+ + 2 IscS sulfur acceptor protein + IscU with two bound [2Fe-2S] clusters  (cytosol)
   Genes: WP_075974171.1 and WP_075976706.1

68. ISC Cysteine desulfuration (ICYSDS)
   L-Cysteine + IscS sulfur acceptor protein -> L-Alanine + IscS with bound sulfur  (cytosol)
   Genes: WP_075976706.1

69. ISC [2Fe-2S] regeneration (I2FE2SR)
   [2Fe-1S] desulfurated iron-sulfur cluster + IscS with bound sulfur + IscU scaffold protein -> 4 H+ + IscS sulfur acceptor protein + IscU with bound [2Fe-2S] cluster  (cytosol)
   Genes: WP_075974171.1 and WP_075976706.1

70. ISC [2Fe-2S] Transfer (I2FE2ST)
   4 H+ + IscU with bound [2Fe-2S] cluster -> [2Fe-2S] iron-sulfur cluster + IscU scaffold protein  (cytosol)
   Genes: (WP_075972985.1 and WP_075974171.1) or (WP_075974171.1 and WP_075976706.1)

71. Biotin synthase (BTS5)
   [2Fe-2S] iron-sulfur cluster + S-Adenosyl-L-methionine + Dethiobiotin -> [2Fe-1S] desulfurated iron-sulfur cluster + Biotin + 5'-Deoxyadenosine + H+ + L-Methionine  (cytosol)

72. 5'-deoxyadenosine nuclosidase (5DOAN)
   5'-Deoxyadenosine + H2O -> 5'-deoxyribose + Adenine  (cytosol)
   Genes: WP_075973312.1

73. ISC [4Fe-4S] Reduction (I4FE4SR)
   FADH2 + 2 H+ + IscU with two bound [2Fe-2S] clusters -> FAD + IscU with bound [4Fe-4S] cluster  (cytosol)
   Genes: WP_075974171.1 or (WP_075974171.1 and WP_075976706.1)

74. ISC [4Fe-4S] Transfer (I4FE4ST)
   4 H+ + IscU with bound [4Fe-4S] cluster -> [4Fe-4S] iron-sulfur cluster + IscU scaffold protein  (cytosol)
   Genes: (WP_075972985.1 and WP_075974171.1) or (WP_075974171.1 and WP_075976706.1)

75. Lipoate synthase (LIPOS)
   [4Fe-4S] iron-sulfur cluster + 2 S-Adenosyl-L-methionine + H+ + NAD+ + Octanoate (protein bound) -> [2Fe-2S] iron-sulfur cluster + 2 5'-Deoxyadenosine + 2 Fe2+ + Lipoate (protein bound) + 2 L-Methionine + NADH  (cytosol)
   Genes: WP_075972964.1

76. Sirohydrochlorin ferrochelatase (SHCHF), EC 4.99.1.4
   Fe2+ + Sirohydrochlorin -> 3 H+ + Siroheme  (cytosol)
   Genes: WP_075976563.1

77. GDP diphosphokinase (GDPDPK), EC 2.7.6.5
   ATP + GDP -> AMP + H+ + Guanosine 3',5'-bis(diphosphate)  (cytosol)
   Genes: WP_075972816.1

78. Guanosine-3',5'-bis(diphosphate) 3'-diphosphatase (PPGPPDP), EC 3.1.7.2
   H2O + Guanosine 3',5'-bis(diphosphate) -> GDP + Diphosphate  (cytosol)
   Genes: WP_075972816.1 or WP_075978204.1

79. Glutathione oxidoreductase (GTHOr), EC 1.8.1.7
   Oxidized glutathione + H+ + NADPH <-> 2 Reduced glutathione + NADP+  (cytosol)
   Genes: WP_075976583.1

80. Formaldehyde glutathione ligase (spontaneous) (FALGTHLs), EC 4.4.1.22
   Formaldehyde + Reduced glutathione <-> Hydroxymethylglutathione  (cytosol)
   Genes: none (spontaneous)

81. Formaldehyde dehydrogenase (FALDH2), EC 1.1.1, 1.1.1.284
   Hydroxymethylglutathione + NAD+ <-> S-Formylglutathione + H+ + NADH  (cytosol)
   Genes: WP_075973670.1

82. S-Formylglutathione hydralase (SFGTHi), EC 3.1.2.12
   S-Formylglutathione + H2O -> Formate + Reduced glutathione + H+  (cytosol)

83. Glutathione hydralase (periplasmic) (GTHRDHpp), EC 3.4.19, 3.4.19.13
   Reduced glutathione + H2O -> Cys-Gly + L-Glutamate  (periplasm)
   Genes: WP_075976888.1

84. GTP cyclohydrolase I (GTPCI), EC 3.5.4.16
   GTP + H2O -> 2-Amino-4-hydroxy-6-(erythro-1,2,3-trihydroxypropyl)dihydropteridine triphosphate + Formate + H+  (cytosol)
   Genes: WP_075977961.1

85. Dihydroneopterin triphosphate pyrophosphatase (DNTPPA), EC 3.6.1.67
   2-Amino-4-hydroxy-6-(erythro-1,2,3-trihydroxypropyl)dihydropteridine triphosphate + H2O -> Dihydroneopterin monophosphate + H+ + Diphosphate  (cytosol)
   Genes: WP_075973431.1 or WP_075974108.1 or WP_075976486.1 or WP_075977481.1 or WP_075978348.1 or WP_075978792.1 or WP_084793880.1

86. Dihydroneopterin monophosphate dephosphorylase (DNMPPA), EC 3.6.1.-
   Dihydroneopterin monophosphate + H2O -> Dihydroneopterin + Phosphate  (cytosol)
   Genes: WP_075973061.1 or WP_075973799.1 or WP_075974108.1 or WP_075977481.1

87. Dihydroneopterin aldolase reversible (DHNPA2r), EC 4.1.2.25
   Dihydroneopterin <-> 6-hydroxymethyl dihydropterin + Glycolaldehyde  (cytosol)
   Genes: WP_075977963.1

88. 6-hydroxymethyl-dihydropterin pyrophosphokinase (HPPK2), EC 2.7.6.3
   6-hydroxymethyl dihydropterin + ATP -> 6-hydroxymethyl-dihydropterin pyrophosphate + AMP + H+  (cytosol)

89. GTP cyclohydrolase II (25drapp) (GTPCII2), EC 3.5.4.25
   GTP + 3 H2O -> 2,5-Diamino-6-(ribosylamino)-4-(3H)-pyrimidinone 5'-phosphate + Formate + 2 H+ + Diphosphate  (cytosol)

90. Diaminohydroxyphosphoribosylaminopryrimidine deaminase (25drapp) (DHPPDA2), EC 3.5.4.26
   2,5-Diamino-6-(ribosylamino)-4-(3H)-pyrimidinone 5'-phosphate + H+ + H2O -> 5-Amino-6-(5'-phosphoribosylamino)uracil + Ammonium  (cytosol)
   Genes: WP_075972886.1 or WP_075974151.1

91. 5-amino-6-(5-phosphoribosylamino)uracil reductase (APRAUR), EC 1.1.1.193
   5-Amino-6-(5'-phosphoribosylamino)uracil + H+ + NADPH -> 5-Amino-6-(5'-phosphoribitylamino)uracil + NADP+  (cytosol)
   Genes: WP_075972886.1 or WP_084793623.1

92. Pyrimidine phosphatase (PMDPHT), EC 3.1.3.-
   5-Amino-6-(5'-phosphoribitylamino)uracil + H2O -> 4-(1-D-Ribitylamino)-5-aminouracil + Phosphate  (cytosol)

93. GTP diphosphokinase (GTPDPK), EC 2.7.6.5
   ATP + GTP -> AMP + Guanosine 3'-diphosphate 5'-triphosphate + H+  (cytosol)
   Genes: WP_075973444.1

94. Guanosine 3'-diphosphate 5'-triphosphate 3'-diphosphatase (GDPTPDP), EC 3.1.7.2
   Guanosine 3'-diphosphate 5'-triphosphate + H2O -> GTP + Diphosphate  (cytosol)
   Genes: WP_075972816.1 or WP_075978204.1

95. Guanosine-5'-triphosphate,3'-diphosphate diphosphatase (GTPDPDP), EC 3.6.1.40
   Guanosine 3'-diphosphate 5'-triphosphate + H2O -> H+ + Phosphate + Guanosine 3',5'-bis(diphosphate)  (cytosol)
   Genes: WP_075978213.1

96. Hydroxymethylpyrimidine kinase (ATP) (HMPK1), EC 2.7.1.49
   4-Amino-5-hydroxymethyl-2-methylpyrimidine + ATP -> 4-Amino-2-methyl-5-phosphomethylpyrimidine + ADP + H+  (cytosol)
   Genes: WP_075978032.1

97. Phosphomethylpyrimidine kinase (PMPK), EC 2.7.4.7
   4-Amino-2-methyl-5-phosphomethylpyrimidine + ATP -> 2-Methyl-4-amino-5-hydroxymethylpyrimidine diphosphate + ADP  (cytosol)
   Genes: WP_075978032.1

98. Isochorismate synthase (ICHORS), EC 5.4.4.2
   Chorismate <-> Isochorismate  (cytosol)
   Genes: WP_084794657.1

99. Isochorismatase (ICHORT), EC 3.3.2.1
   H2O + Isochorismate -> 2,3-Dihydro-2,3-dihydroxybenzoate + Pyruvate  (cytosol)
   Genes: WP_075975950.1

100. 2,3-dihydro-2,3-dihydroxybenzoate dehydrogenase (DHBD), EC 1.3.1.28
   2,3-Dihydro-2,3-dihydroxybenzoate + NAD+ <-> 2,3-Dihydroxybenzoate + H+ + NADH  (cytosol)
   Genes: WP_075974213.1 or WP_075976129.1 or WP_075977595.1

101. 2,3-dihydroxybenzoate adenylate synthase (DHBS), EC 2.7.7.58
   2,3-Dihydroxybenzoate + ATP + H+ -> (2,3-Dihydroxybenzoyl)adenylate + Diphosphate  (cytosol)
   Genes: WP_075973380.1

102. Enterochelin synthase (ENTCS)
   3 (2,3-Dihydroxybenzoyl)adenylate + 3 L-seryl-AMP -> 6 AMP + Enterochelin + 9 H+  (cytosol)
   Genes: WP_075973760.1

103. Lipoyl(octanoyl) transferase (LIPOCT)
   H+ + Octanoyl-ACP (n-C8:0ACP) -> Acyl carrier protein + Octanoate (protein bound)  (cytosol)
   Genes: WP_075972969.1

104. 3-methyl-2-oxobutanoate hydroxymethyltransferase (MOHMT), EC 2.1.2.11
   3-Methyl-2-oxobutanoate + H2O + 5,10-Methylenetetrahydrofolate -> 2-Dehydropantoate + 5,6,7,8-Tetrahydrofolate  (cytosol)
   Genes: WP_075978406.1

105. 2-dehydropantoate 2-reductase (DPR), EC 1.1.1.169
   2-Dehydropantoate + H+ + NADPH -> NADP+ + (R)-Pantoate  (cytosol)
   Genes: WP_075975398.1

106. NAD diphosphatase (NADDP), EC 3.6.1.9
   H2O + NAD+ -> AMP + 2 H+ + NMN  (cytosol)
   Genes: WP_075978378.1 or WP_084794287.1

107. Nicotinamide-nucleotide adenylyltransferase (NMNAT), EC 2.7.7.18
   ATP + H+ + NMN -> NAD+ + Diphosphate  (cytosol)
   Genes: WP_075973450.1 or WP_075978348.1

108. NAD kinase (NADK), EC 2.7.1.23
   ATP + NAD+ -> ADP + H+ + NADP+  (cytosol)
   Genes: WP_075976519.1

109. NAD nucleosidase (NADN), EC 3.5.1.-
   H2O + NAD+ -> ADPribose + H+ + Nicotinamide  (cytosol)

110. Nicotinamidase (NNAM), EC 3.5.1.19
   H2O + Nicotinamide -> Nicotinate + Ammonium  (cytosol)
   Genes: WP_075975796.1 or WP_075978652.1

111. NAD synthase (nh3) (NADS1), EC 6.3.1.5
   ATP + Deamino-NAD+ + Ammonium -> AMP + H+ + NAD+ + Diphosphate  (cytosol)
   Genes: WP_075978407.1

112. Ribosylnicotinamide kinase (RNMK), EC 2.7.1.22
   ATP + N Ribosylnicotinamide C11H15N2O5 -> ADP + H+ + NMN  (cytosol)
   Genes: WP_075977893.1

113. (L-seryl)adenylate synthase (SERASr)
   ATP + H+ + L-Serine <-> Diphosphate + L-seryl-AMP  (cytosol)
   Genes: WP_075974565.1

114. Coproporphyrinogen oxidase (O2 required) (CPPPGO), EC 1.3.3.3
   Coproporphyrinogen III + 2 H+ + O2 -> 2 CO2 + 2 H2O + Protoporphyrinogen IX  (cytosol)
   Genes: WP_075972834.1 or WP_075977253.1

115. Protoporphyrinogen oxidase (aerobic) (PPPGO), EC 1.3.3.4
   1.5 O2 + Protoporphyrinogen IX -> 3 H2O + Protoporphyrin  (cytosol)
   Genes: WP_075973205.1 or WP_075973827.1 or WP_075976918.1

116. Protoporphyrinogen oxidase (anaerobic) (PPPGO3), EC 1.3.3.4
   3 Fumarate + Protoporphyrinogen IX -> Protoporphyrin + 3 Succinate  (cytosol)
   Genes: WP_075973827.1

117. Oxygen Independent coproporphyrinogen-III oxidase (CPPPGO2), EC 1.3.99.22
   2 S-Adenosyl-L-methionine + Coproporphyrinogen III -> 2 CO2 + 2 5'-Deoxyadenosine + 2 L-Methionine + Protoporphyrinogen IX  (cytosol)
   Genes: WP_075977253.1

118. Glutamate-1-semialdehyde aminotransferase (G1SAT), EC 5.4.3.8
   L-Glutamate 1-semialdehyde <-> 5-Amino-4-oxopentanoate  (cytosol)
   Genes: WP_075976210.1 or WP_075977402.1

119. Porphobilinogen synthase (PPBNGS), EC 4.2.1.24
   2 5-Amino-4-oxopentanoate -> H+ + 2 H2O + Porphobilinogen  (cytosol)
   Genes: WP_075977408.1

120. Hydroxymethylbilane synthase (HMBS), EC 4.3.1.8
   H2O + 4 Porphobilinogen -> Hydroxymethylbilane + 4 Ammonium  (cytosol)
   Genes: WP_075977410.1

121. Uroporphyrinogen-III synthase (UPP3S), EC 4.2.1.75
   Hydroxymethylbilane -> H2O + Uroporphyrinogen III  (cytosol)
   Genes: WP_075977409.1 or WP_075978550.1

122. Uroporphyrinogen methyltransferase (UPP3MT), EC 2.1.1.107
   2 S-Adenosyl-L-methionine + Uroporphyrinogen III -> 2 S-Adenosyl-L-homocysteine + Dihydrosirohydrochlorin + H+  (cytosol)
   Genes: WP_075976563.1

123. Sirohydrochlorin dehydrogenase (NAD) (SHCHD2), EC 1.3.1.76
   Dihydrosirohydrochlorin + NAD+ -> H+ + NADH + Sirohydrochlorin  (cytosol)
   Genes: WP_075976563.1

124. SHCHD3
   Dihydrosirohydrochlorin + NAD+ -> H+ + NADH + Sirohydrochlorin 2  (cytosol)
   Genes: WP_075976563.1

125. Uroporphyrinogen decarboxylase (uroporphyrinogen III) (UPPDC1), EC 4.1.1.37
   4 H+ + Uroporphyrinogen III -> 4 CO2 + Coproporphyrinogen III  (cytosol)
   Genes: WP_075973204.1

126. Glutamyl-tRNA reductase (GLUTRR), EC 1.2.1.70
   L-Glutamyl-tRNA(Glu) + H+ + NADPH -> L-Glutamate 1-semialdehyde + NADP+ + TRNA (Glu)  (cytosol)
   Genes: WP_075977411.1

127. Glutamyl-tRNA synthetase (GLUTRS), EC 6.1.1.24
   ATP + L-Glutamate + TRNA (Glu) -> AMP + L-Glutamyl-tRNA(Glu) + Diphosphate  (cytosol)

Genes: WP_075976912.1, WP_075973312.1, WP_075976548.1, WP_075977525.1, WP_075972807.1, WP_075978005.1, WP_075972886.1, WP_084793623.1, WP_075975041.1, WP_075977969.1, WP_075973605.1, WP_075973600.1, WP_075974197.1, WP_075978186.1, WP_075972834.1, WP_075977253.1, WP_075974213.1, WP_075976129.1, WP_075977595.1, WP_075973380.1, WP_075972775.1, WP_084793626.1, WP_075977818.1, WP_075977963.1, WP_075974151.1, WP_075977962.1, WP_075978304.1, WP_075976952.1, WP_084793612.1, WP_075973888.1, WP_075978273.1, WP_075973061.1, WP_075973799.1, WP_075974108.1, WP_075977481.1, WP_075973431.1, WP_075976486.1, WP_075978348.1, WP_075978792.1, WP_084793880.1, WP_075973890.1, WP_075975398.1, WP_075976590.1, WP_075973187.1, WP_075976022.1, WP_075973760.1, WP_075976444.1, WP_075977859.1, WP_075973670.1, WP_075973955.1, WP_075973518.1, WP_075975486.1, WP_075975835.1, WP_075978393.1, WP_084794796.1, WP_075976210.1, WP_075977402.1, WP_075972816.1, WP_075978204.1, WP_075977411.1, WP_075974591.1, WP_084794681.1, WP_075976583.1, WP_075976888.1, WP_075977961.1, WP_075978213.1, WP_075973444.1, WP_075977410.1, WP_075978032.1, WP_084794757.1, WP_075974171.1, WP_075976706.1, WP_075972985.1, WP_084794657.1, WP_075975950.1, WP_075973037.1, WP_075978587.1, WP_075972969.1, WP_075972964.1, WP_075976588.1, WP_075977993.1, WP_075977994.1, WP_075978406.1, WP_075978378.1, WP_084794287.1, WP_075976519.1, WP_075978407.1, WP_075973450.1, WP_075975796.1, WP_075978652.1, WP_075973606.1, WP_075977386.1, WP_075977361.1, WP_075978090.1, WP_075977388.1, WP_075977968.1, WP_075978095.1, WP_075975114.1, WP_075977970.1, WP_075977408.1, WP_075976505.1, WP_075976528.1, WP_075973205.1, WP_075973827.1, WP_075976918.1, WP_075976644.1, WP_075976793.1, WP_075973604.1, WP_084793877.1, WP_075974004.1, WP_075974006.1, WP_075977893.1, WP_075974565.1, WP_075976563.1, WP_075975695.1, WP_075977385.1, WP_075978483.1, WP_075978018.1, WP_075978020.1, WP_075972950.1, WP_075976655.1, WP_075978017.1, WP_075977409.1, WP_075978550.1, WP_075973204.1